L-methionine biosynthesis via de novo pathway in Trichoderma asperellum CBS 433.97

Class: Amino-acid biosynthesis. Proteins placed by automatic annotation (unreviewed entries).

Sub-pathway: L-homoserine from L-aspartate
Step 2 of 3: aspartate-semialdehyde dehydrogenase (EC 1.2.1.11). Genes: M441DRAFT_24207 (A0A2T3ZGM9)
  L-aspartate 4-semialdehyde + phosphate + NADP(+) = 4-phospho-L-aspartate + NADPH + H(+) [RHEA:24284]
Step 3 of 3: homoserine dehydrogenase (EC 1.1.1.3). Genes: M441DRAFT_55906 (A0A2T3ZDH6)
  L-homoserine + NADP(+) = L-aspartate 4-semialdehyde + NADPH + H(+) [RHEA:15761]

Not placed at a step:
Other members. Genes: M441DRAFT_64264 (A0A2T3ZQE1)
